One subsystem of EMBL GEMs Streptomyces vitaminophilus DSM 41686, a genome-scale metabolic model of Streptomyces vitaminophilus DSM 41686: 7 reactions and 4 genes.
The model file names no subsystems; reactions are grouped by the subsystem or pathway that their identifiers have in BiGG, VMH, KEGG or MetaCyc, so a group may be only a fragment of its pathway.

reaction | equation | compartment | EC | gene rule | PMID
Benzoate 1,2-dioxygenase | H+ + NADH + O2 + Benzoate => NAD+ + Cis-1,2-Dihydroxycyclohexa-3,5-diene-1-carboxylate | cytosol | 1.14.12.10 | - | -
1,2-dihydrodihydroxybenzoate dehydrogenase | NAD+ + Cis-1,2-Dihydroxycyclohexa-3,5-diene-1-carboxylate => CO2 + NADH + Catechol | cytosol | 1.3.1.25 | WP_078499872.1 | -
Protocatechuate 3 4 dioxygenase | O2 + 3,4-Dihydroxybenzoate => 2 H+ + Cis,cis-Butadiene-1,2,4-tricarboxylate | cytosol | 1.13.11.3 | - | -
MUCCY kt | H+ + Cis,cis-Butadiene-1,2,4-tricarboxylate => 4-Carboxymuconolactone | cytosol | 5.5.1.2 | WP_018384794.1 | -
4CMLCL kt | H+ + 4-Carboxymuconolactone => CO2 + 5-Oxo-4,5-dihydrofuran-2-acetate | cytosol | 4.1.1.44 | - | -
3-oxoadipate enol-lactone hydrolase | H2O + 5-Oxo-4,5-dihydrofuran-2-acetate => H+ + 3-Oxoadipate | cytosol | 3.1.1.24 | WP_018383255.1 or WP_026220308.1 | -
3-oxoadipate CoA-transferase | Succinyl-CoA + 3-Oxoadipate => 3-Oxoadipyl-CoA + Succinate | cytosol | 2.8.3.6 | - | -

Subsystem: Aromatic Compounds Degradation, B Ketoadipate pathway